L-phenylalanine biosynthesis in Paraphaeosphaeria sporulosa

Class: Amino-acid biosynthesis. Proteins placed by automatic annotation (unreviewed entries).

Sub-pathway: phenylpyruvate from prephenate
Step 1 of 1: prephenate dehydratase (EC 4.2.1.51). Genes: CC84DRAFT_1164181 (A0A177CFI6)
  prephenate + H(+) = 3-phenylpyruvate + CO2 + H2O [RHEA:21648]
